Cell wall organisation > hemicellulose > xylan > biosynthesis > glucuronosyltransferase activities
Amborella trichopoda, MapMan bin assignment (PLAZA 5.0)

Identifier: 21.2.2.1.2
Parent bin: Cell wall organisation > hemicellulose > xylan > biosynthesis
Child terms with annotated genes: Cell wall organisation > hemicellulose > xylan > biosynthesis > glucuronosyltransferase activities > glucuronosyltransferase (GUX) (4)

Cell wall organisation > hemicellulose > xylan > biosynthesis > glucuronosyltransferase activities > glucuronosyltransferase (GUX) (4):
- ATR0626G014
- ATR0626G361
- ATR0753G134
- ATR1136G064
